Apoptosis - multiple species - Anopheles arabiensis
KEGG pathway aara04215
Organism: Anopheles arabiensis (Eukaryotes > Animals > Insects > Diptera)
Derived from the reference map by orthology, which does not show that the pathway is active here.
Class: Cellular Processes > Cell growth and death

Apoptosis is an evolutionarily conserved process used by multicellular organisms to developmentally regulate cell number or to eliminate cells that are potentially detrimental to the organism. The major players are caspases, caspase inhibitors, members of the Bcl-2 family of pro- and anti-apoptotic proteins and adaptors of the Ced-4/APAF-1 type. Mammals, by comparison with Caenorhabditis and Drosophila, exhibit highly complex extrinsic and intrinsic pathways for apoptosis induction. However, recent analyses of whole genome sequences from cnidarians (e.g. Hydra) suggest that the caspase and Bcl-2 families were already highly complex in cnidarians and that Caenorhabditis and Drosophila lost many of the genes involved in apoptosis.

Interactions and regulation (reference wiring, genes placed by orthology):
Fadd activates 120903661 [CASP8].
120903661 [CASP8] activates 120895331 [CASP7] group (120895331 [CASP7], 120895342 [CASP7], 120895798 [CASP7], 120896274 [CASP7], 120896275 [CASP7], 120896277 [CASP7], 120900367 [CASP7], 120900925 [CASP7], 120901230 [CASP7], 120903002 [CASP7], 120905765 [CASP7]).
HtrA2 inhibits Det.
Det inhibits 120895331 [CASP7] group and 120900924 [CASP3].
Septin4 inhibits Det.
120902731 [CYC] activates Dark.
wgn indirectly activates bsk/120903080 [JNK].
bsk/120903080 [JNK] indirectly activates Dark.
Dark activates Dronc.
Dronc activates 120895331 [CASP7] group and 120902817 [DCP1].
120900714 [BOK] inhibits Buffy.
Buffy indirectly inhibits Dark.
Diap1/120894418 [BIRC7_8]/120900170 [BIRC7_8] inhibits 120895331 [CASP7] group and 120902817 [DCP1].
Diap1/120894418 [BIRC7_8]/120900170 [BIRC7_8] inhibits Dronc by ubiquitination.

Genes:
Fadd (120898144): fas-associated death domain protein [K02373]
120903661: caspase-8 [K04398; EC 3.4.22.61]
120895331: caspase-like [K04397; EC 3.4.22.60]
120895342: caspase-like [K04397; EC 3.4.22.60]
120895798: caspase-like [K04397; EC 3.4.22.60]
120896274: caspase-1-like [K04397; EC 3.4.22.60]
120896275: caspase-like [K04397; EC 3.4.22.60]
120896277: caspase-like [K04397; EC 3.4.22.60]
120900367: caspase-like [K04397; EC 3.4.22.60]
120900925: caspase-1-like isoform X1 [K04397; EC 3.4.22.60]
120901230: caspase-3-like [K04397; EC 3.4.22.60]
120903002: caspase-1-like [K04397; EC 3.4.22.60]
120905765: caspase-like [K04397; EC 3.4.22.60]
120900924: caspase-1-like [K02187; EC 3.4.22.56]
120902731: cytochrome c-2 [K08738]
Dark (120904293): uncharacterized protein LOC120904293 [K02084]
HtrA2 (120905933): serine protease HTRA2, mitochondrial [K08669; EC 3.4.21.108]
Septin4 (120906182): LOW QUALITY PROTEIN: septin-2 [K16943]
Det (120899989): baculoviral IAP repeat-containing protein 5 [K08731]
wgn (120906053): tumor necrosis factor receptor superfamily member wengen isoform X1 [K16679]
bsk (120900223): stress-activated protein kinase JNK isoform X1 [K04440; EC 2.7.11.24]
120903080: stress-activated protein kinase JNK-like isoform X1 [K04440; EC 2.7.11.24]
Dronc (120903705): caspase Dronc [K20009; EC 3.4.22.-]
120902817: caspase-1-like [K20008; EC 3.4.22.-]
120900714: bcl-2-related ovarian killer protein-like [K02561]
Buffy (120902959): bcl-2-related ovarian killer protein [K20017]
Diap1 (120894413): death-associated inhibitor of apoptosis 1 [K16061]
120894418: death-associated inhibitor of apoptosis 1-like [K16061]
120900170: death-associated inhibitor of apoptosis 2-like [K16061]
Atg6 (120896646): beclin-1-like protein [K08334]
Bruce (120894979): baculoviral IAP repeat-containing protein 6 isoform X1 [K10586; EC 2.3.2.23]
